KBase model GCF_000192845.1: Phenylalanine, tyrosine and tryptophan biosynthesis
Organism: Sphingobacterium sp. 21
19 reactions and 19 genes.
The model file names no subsystems; reactions are grouped by the subsystem or pathway that their identifiers have in BiGG, VMH, KEGG or MetaCyc, so a group may be only a fragment of its pathway.

- ATP + Shikimate ⇌ ADP + H+ + 3-phosphoshikimate in the cytosol. ATP:shikimate 3-phosphotransferase (EC 2.7.1.71), encoded by SPH21_RS25875.
- Phosphoenolpyruvate + 3-phosphoshikimate ⇌ Phosphate + 5-O--1-Carboxyvinyl-3-phosphoshikimate in the cytosol. Phosphoenolpyruvate:3-phosphoshikimate 5-O-(1-carboxyvinyl)-transferase (EC 2.5.1.19), encoded by SPH21_RS16030.
- 5-O--1-Carboxyvinyl-3-phosphoshikimate → Phosphate + Chorismate in the cytosol. 5-O-(1-Carboxyvinyl)-3-phosphoshikimate phosphate-lyase (chorismate-forming) (EC 4.2.3.5), encoded by SPH21_RS16025.
- L-Glutamine + Chorismate → Pyruvate + L-Glutamate + H+ + Anthranilate in the cytosol. Chorismate pyruvate-lyase (amino-accepting) (EC 4.1.3.27), encoded by SPH21_RS07435 and SPH21_RS07430.
- Anthranilate + PRPP → PPi + H+ + N-5-phosphoribosyl-anthranilate in the cytosol. N-(5-Phospho-D-ribosyl)anthranilate:pyrophosphate phosphoribosyl-transferase (EC 2.4.2.18), encoded by SPH21_RS15425.
- N-5-phosphoribosyl-anthranilate ⇌ 1-(2-carboxyphenylamino)-1-deoxyribulose 5-phosphate in the cytosol. N-(5-Phospho-beta-D-ribosyl)anthranilate ketol-isomerase (EC 5.3.1.24), encoded by SPH21_RS15430.
- H+ + 1-(2-carboxyphenylamino)-1-deoxyribulose 5-phosphate → H2O + CO2 + Indoleglycerol phosphate in the cytosol. 1-(2-Carboxyphenylamino)-1-deoxy-D-ribulose-5-phosphate carboxy-lyase(cyclizing) (EC 4.1.1.48), encoded by SPH21_RS07440.
- Indoleglycerol phosphate ⇌ Glyceraldehyde3-phosphate + indol in the cytosol. (1S,2R)-1-C-(indol-3-yl)glycerol 3-phosphate D-glyceraldehyde-3-phosphate-lyase (EC 4.1.2.8, 4.2.1.20), encoded by SPH21_RS15440 and SPH21_RS15435.
- L-Serine + indol → H2O + L-Tryptophan in the cytosol. L-serine hydro-lyase (adding indole; L-tryptophan-forming) (EC 4.2.1.122, 4.2.1.20), encoded by SPH21_RS15440 and SPH21_RS15435.
- NH3 + Chorismate → H2O + Pyruvate + H+ + Anthranilate in the cytosol. chorismate pyruvate-lyase (amino-accepting; anthranilate-forming) (EC 4.1.3.27), encoded by SPH21_RS07435 and SPH21_RS07430.
- Chorismate → Prephenate in the cytosol. Chorismate pyruvatemutase (EC 5.4.99.5), no gene assigned.
- NAD + Prephenate → NADH + CO2 + p-hydroxyphenylpyruvate in the cytosol. Prephenate:NAD+ oxidoreductase(decarboxylating) (EC 1.3.1.12), encoded by SPH21_RS07945.
- NADP + Prephenate → NADPH + CO2 + p-hydroxyphenylpyruvate in the cytosol. Prephenate:NADP+ oxidoreductase(decarboxylating) (EC 1.3.1.13), encoded by SPH21_RS07945.
- H+ + Prephenate → H2O + CO2 + Phenylpyruvate in the cytosol. prephenate hydro-lyase (decarboxylating; phenylpyruvate-forming) (EC 4.2.1.51, 4.2.1.91), encoded by SPH21_RS16040.
- Oxaloacetate + Pretyrosine ⇌ L-Aspartate + Prephenate in the cytosol. L-arogenate:2-oxoglutarate aminotransferase (EC 2.6.1.57, 2.6.1.78), encoded by SPH21_RS07950.
- NADP + Shikimate ⇌ NADPH + H+ + 3-Dehydroshikimate in the cytosol. Shikimate:NADP+ 3-oxidoreductase (EC 1.1.1.25, 1.1.1.282), encoded by SPH21_RS06590.
- H2O + Phosphoenolpyruvate + D-Erythrose4-phosphate → Phosphate + DAHP in the cytosol. Phosphoenolpyruvate:D-erythrose-4-phosphate C-(1-carboxyvinyl)transferase (phosphate hydrolysing, 2-carboxy-2-oxoethyl-forming) (EC 2.5.1.54, 4.1.2.15), encoded by SPH21_RS16035 and SPH21_RS04490.
- DAHP → Phosphate + 5-Dehydroquinate in the cytosol. 2-Dehydro-3-deoxy-D-arabino-heptonate 7-phosphate phosphate-lyase (cyclyzing) (EC 4.2.3.4), encoded by SPH21_RS11210 and SPH21_RS02205.
- 5-Dehydroquinate → H2O + 3-Dehydroshikimate in the cytosol. 3-Dehydroquinate hydro-lyase (EC 4.2.1.10), encoded by SPH21_RS15730.

Genes: SPH21_RS15440, SPH21_RS15435, SPH21_RS25875, SPH21_RS07945, SPH21_RS11210, SPH21_RS02205, SPH21_RS07435, SPH21_RS07430, SPH21_RS06590, SPH21_RS16040, SPH21_RS16025, SPH21_RS07950, SPH21_RS15430, SPH21_RS15425, SPH21_RS16030, SPH21_RS15730, SPH21_RS16035, SPH21_RS04490, SPH21_RS07440